AGORA2 Enterococcus raffinosus ATCC 49464: Folate metabolism
Organism: Enterococcus raffinosus ATCC 49464
12 reactions and 9 genes.

- chorismate + L-glutamine → 4-amino-4-deoxychorismate + L-glutamate in the cytosol. 4-amino-4-deoxychorismate synthase (EC 2.6.1.85), encoded by UAK_RS01005 or UAK_RS01005.
- ATP + Dihydropteroate + L-glutamate → ADP + 7,8-Dihydrofolate + H+ + phosphate in the cytosol. dihydrofolate synthase (EC 6.3.2.12), encoded by UAK_RS17635 and UAK_RS17635.
- 7,8-Dihydrofolate + NADP+ ⇌ Folate + NADPH in the cytosol. dihydrofolate reductase (EC 1.5.1.3), encoded by UAK_RS14190 or UAK_RS06520.
- 7,8-Dihydrofolate + H+ + NADPH ⇌ NADP+ + 5,6,7,8-Tetrahydrofolate in the cytosol. Dihydrofolate Reductase (EC 1.5.1.3), encoded by UAK_RS06520 or UAK_RS14190.
- ATP + L-glutamate + 5,6,7,8-Tetrahydrofolate → ADP + H+ + phosphate + Tetrahydrofolyl-[Glu](2) in the cytosol. TetrahydrofolateL-glutamate gamma-ligase (ADP-forming) (EC 6.3.2.17), encoded by UAK_RS17635 and UAK_RS17635.
- ATP + Formate + 5,6,7,8-Tetrahydrofolate → 10-Formyltetrahydrofolate + ADP + phosphate in the cytosol. Formate-Tetrahydrofolate Ligase (EC 6.3.2.17), encoded by UAK_RS07410.
- 10-Formyltetrahydrofolate + ATP + 4 L-glutamate → 10-formyltetrahydrofolate-[Glu](5) + ADP + 3 H2O + H+ + phosphate in the cytosol. Folylpolyglutamate Synthetase (10Fthf) (EC 6.3.2.17), encoded by UAK_RS17635 and UAK_RS17635.
- H2O + 5,10-Methenyltetrahydrofolate ⇌ 10-Formyltetrahydrofolate + H+ in the cytosol. Methenyltetrahydrofolate Cyclohydrolase (EC 3.5.4.9), encoded by UAK_RS07410 or (UAK_RS13210 and UAK_RS13210).
- meso-2,6-Diaminoheptanedioate + H2O + NADP+ ⇌ H+ + L-2-Amino-6-oxopimelate + NADPH + Ammonium in the cytosol. Meso-diaminopimelate D-dehydrogenase (EC 1.4.1.16), encoded by UAK_RS18265.
- 5-formyltetrahydrofolate(2-) + ATP → ADP + 5,10-Methenyltetrahydrofolate + phosphate in the cytosol. 5-Formethyltetrahydrofolate Cyclo-Ligase (EC 6.3.3.2), encoded by UAK_RS13910.
- 5,10-Methylenetetrahydrofolate + NADP+ ⇌ 5,10-Methenyltetrahydrofolate + NADPH in the cytosol. Methylenetetrahydrofolate Dehydrogenase (NADP) (EC 1.5.1.5), encoded by UAK_RS13210 and UAK_RS13210.
- 5-Methyltetrahydrofolate + NADP+ ⇌ 2 H+ + 5,10-Methylenetetrahydrofolate + NADPH in the cytosol. methylenetetrahydrofolate reductase NADPH2 (EC 1.5.1.20), encoded by UAK_RS00680.